AGORA2 Streptococcus oralis subsp tigurinus 1366: Squalene and cholesterol synthesis
Organism: Streptococcus oralis subsp tigurinus 1366
5 reactions and 5 genes.

reaction | equation | compartment | EC | gene rule | PMID
HMGCOAS: Hydroxymethylglutaryl CoA synthase | Coenzyme A + proton + Hydroxymethylglutaryl-CoA <-> Acetoacetyl-CoA + Acetyl-CoA + Water | cytosol | 2.3.3.10 | H353_RS11315 | -
MEVK1c: Mevalonate Kinase (ATP) Cytosol | ATP + (R)-mevalonate -> (R)-5-phosphonatomevalonate(3-) + ADP + proton | cytosol | - | H353_RS11690 | -
PMEVKc: Phosphomevalonate Kinase, Cytosol | (R)-5-phosphonatomevalonate(3-) + ATP -> (R)-5-Diphosphomevalonate + ADP | cytosol | - | H353_RS11680 | -
DPMVDc: Diphosphomevalonate Decarboxylase, Cytosol | (R)-5-Diphosphomevalonate + ATP -> ADP + Carbon dioxide + Isopentenyl diphosphate + hydrogenphosphate | cytosol | - | H353_RS11685 | -
IPDDI: Isopentenyl-Diphosphate D-Isomerase | Isopentenyl diphosphate <-> Dimethylallyl diphosphate | cytosol | 5.3.3.2 | H353_RS11675 | -

Genes: H353_RS11685, H353_RS11315, H353_RS11675, H353_RS11690, H353_RS11680